Phosphatidylethanolamine biosynthesis in Pollutimonas nitritireducens

Class: Phospholipid metabolism. Proteins placed by automatic annotation (unreviewed entries).

Sub-pathway: phosphatidylethanolamine from CDP-diacylglycerol
Step 2 of 2: phosphatidylserine decarboxylase (EC 4.1.1.65). Genes: psd (CR155_11360, A0A2N4UGB0)
  a 1,2-diacyl-sn-glycero-3-phospho-L-serine + H(+) = a 1,2-diacyl-sn-glycero-3-phosphoethanolamine + CO2 [RHEA:20828]
